# Ubiquinone and other terpenoid-quinone biosynthesis - Streptomyces rimosus
KEGG pathway srim00130
Organism: Streptomyces rimosus (Prokaryotes > Bacteria > Actinomycetota > Streptomyces)
Genes are placed on KEGG's reference pathway by orthology. The organism may not use every step.
Class: Metabolism > Metabolism of cofactors and vitamins

Ubiquinone (UQ), also called coenzyme Q, and plastoquinone (PQ) are electron carriers in oxidative phosphorylation and photosynthesis, respectively. The quinoid nucleus of ubiquinone is derived from the shikimate pathway; 4-hydroxybenzoate is directly formed from chorismate in bacteria, while it can be formed from either chorismate or tyrosine in yeast. The following biosynthesis of terpenoid moiety involves reactions of prenylation, decarboxylation, and three hydroxylations alternating with three methylations. The order of these reactions are somewhat different between bacteria and yeast. Phylloquinone (vitamin K1), menaquinone (vitamin K2), and tocopherol (vitamin E) are fat-soluble vitamins. Phylloquinone is a compound present in all photosynthetic plants serving as a cofactor for photosystem I-mediated electron transport. Menaquinone is an obligatory component of the electron-transfer pathway in bacteria.

Menaquinone biosynthesis, futalosine pathway (module M00930, complete in this genome):
Step 1: Chorismate => 3-[(1-Carboxyvinyl)oxy]benzoate. Chorismate <=> 3-[(1-Carboxyvinyl)oxy]benzoate + H2O (R10666, EC 4.2.1.151). Catalysed by chorismate dehydratase: CP984_21760.
Step 2: 3-[(1-Carboxyvinyl)oxy]benzoate => 6-Amino-6-deoxyfutalosine. S-Adenosyl-L-methionine + 3-[(1-Carboxyvinyl)oxy]benzoate + H2O <=> 6-Amino-6-deoxyfutalosine + L-Methionine + HCO3- (R10667, EC 2.5.1.120). Catalysed by aminodeoxyfutalosine synthase: mqnE (CP984_21700).
Step 3: 6-Amino-6-deoxyfutalosine => Futalosine. 6-Amino-6-deoxyfutalosine + H2O <=> Futalosine + Ammonia (R10695, EC 3.5.4.40). Catalysed by aminodeoxyfutalosine deaminase: CP984_10840.
Step 4: Futalosine => Dehypoxanthine futalosine. Futalosine + H2O <=> Dehypoxanthine futalosine + Hypoxanthine (R08587, EC 3.2.2.26). Catalysed by futalosine hydrolase: CP984_15960.
Step 5: Dehypoxanthine futalosine => Cyclic dehypoxanthine futalosine. Dehypoxanthine futalosine + S-Adenosyl-L-methionine <=> Cyclic dehypoxanthine futalosine + 5'-Deoxyadenosine + L-Methionine (R08588, EC 1.21.98.1). Catalysed by cyclic dehypoxanthinyl futalosine synthase: mqnC (CP984_21775).
Step 6: Cyclic dehypoxanthine futalosine => 1,4-Dihydroxy-6-naphthoate. Cyclic dehypoxanthine futalosine <=> 1,4-Dihydroxy-6-naphthoate + Glycerone (R08589, EC 4.1.99.29). Catalysed by 5,8-dihydroxy-2-naphthoate synthase: CP984_15965.

Further reactions:
  Chorismate <=> Isochorismate (R01717, EC 5.4.4.2). Catalysed by isochorismate synthase: dhbC (CP984_09370).
  (1R,6R)-6-Hydroxy-2-succinylcyclohexa-2,4-diene-1-carboxylate => 2-Succinylbenzoate. 2-Succinylbenzoate + H2O <=> (1R,6R)-6-Hydroxy-2-succinylcyclohexa-2,4-diene-1-carboxylate (R04031, EC 4.2.1.113). Catalysed by o-succinylbenzoate synthase: menC (CP984_00365).
  4-Hydroxybenzoate + all-trans-Polyprenyl diphosphate => 4-Hydroxy-3-polyprenylbenzoate. all-trans-Polyprenyl diphosphate + 4-Hydroxybenzoate <=> 4-Hydroxy-3-polyprenylbenzoate + Diphosphate (R05000, EC 2.5.1.39). Catalysed by 4-hydroxybenzoate polyprenyltransferase: CP984_21675.
  2-Methoxy-6-all-trans-polyprenyl-1,4-benzoquinol => 5-Methoxy-2-methyl-3-(all-trans-polyprenyl)benzene-1,4-diol. S-Adenosyl-L-methionine + 2-Methoxy-6-all-trans-polyprenyl-1,4-benzoquinol <=> S-Adenosyl-L-homocysteine + 5-Methoxy-2-methyl-3-(all-trans-polyprenyl)benzene-1,4-diol (R09737, EC 2.1.1.201). Catalysed by demethylmenaquinone methyltransferase / 2-methoxy-6-polyprenyl-1,4-benzoquinol methylase: CP984_21790.
  Demethylmenaquinol => Menaquinol. Demethylmenaquinol + S-Adenosyl-L-methionine <=> Menaquinol + S-Adenosyl-L-homocysteine (R09736, EC 2.1.1.163). Catalysed by demethylmenaquinone methyltransferase / 2-methoxy-6-polyprenyl-1,4-benzoquinol methylase: CP984_21790.
  4-Hydroxy-3-polyprenylbenzoate => 2-Polyprenylphenol. 2-Polyprenylphenol + CO2 <=> 4-Hydroxy-3-polyprenylbenzoate (R04985, EC 4.1.1.98). Catalysed by 4-hydroxy-3-polyprenylbenzoate decarboxylase: CP984_21670; flavin prenyltransferase: CP984_21690.
  Phylloquinone => Phylloquinol. Phylloquinone + NADH + H+ <=> Phylloquinol + NAD+ (R03816, EC 1.6.5.2). Catalysed by NAD(P)H dehydrogenase (quinone): CP984_18650; NAD(P)H dehydrogenase (quinone): CP984_01390, CP984_11170, CP984_17340; NAD(P)H dehydrogenase (quinone): CP984_35565.
  Menaquinone => Menaquinol. Menaquinone + H+ + NADH <=> Menaquinol + NAD+ (R02964, EC 1.6.5.2). Catalysed by NAD(P)H dehydrogenase (quinone): CP984_18650; NAD(P)H dehydrogenase (quinone): CP984_01390, CP984_11170, CP984_17340; NAD(P)H dehydrogenase (quinone): CP984_35565.
  3-(4-Hydroxyphenyl)pyruvate => Homogentisate. 3-(4-Hydroxyphenyl)pyruvate + Oxygen <=> Homogentisate + CO2 (R02521, EC 1.13.11.27). Catalysed by 4-hydroxyphenylpyruvate dioxygenase: hppD (CP984_25515).
  2-Polyprenyl-6-methoxy-1,4-benzoquinone + S-Adenosyl-L-methionine <=> 2-Polyprenyl-3-methyl-6-methoxy-1,4-benzoquinone + S-Adenosyl-L-homocysteine (R08774). Catalysed by demethylmenaquinone methyltransferase / 2-methoxy-6-polyprenyl-1,4-benzoquinol methylase: CP984_21790.

Compounds on the reference map, across all species:
L-Tyrosine; 4-Hydroxybenzoate; p-Coumaroyl-CoA; Chorismate; Geranyl diphosphate; Geranylgeranyl diphosphate; Ubiquinol; Ubiquinone; trans-Cinnamate; Homogentisate; 4-Coumarate; Menaquinone; Isochorismate; 3-(4-Hydroxyphenyl)pyruvate; Phylloquinone; alpha-Tocopherol; gamma-Tocopherol; 2-Succinylbenzoate; 4-Hydroxybenzoyl-CoA; 2-Succinylbenzoyl-CoA; Phylloquinol; 1,4-Dihydroxy-2-naphthoate; (R)-3-(4-Hydroxyphenyl)lactate; 4-(beta-D-Glucosyloxy)benzoate; all-trans-Nonaprenyl diphosphate; Phytyl diphosphate; 2-Polyprenylphenol; (1R,6R)-6-Hydroxy-2-succinylcyclohexa-2,4-diene-1-carboxylate; Menaquinol; all-trans-Polyprenyl diphosphate; 4-Hydroxy-3-polyprenylbenzoate; Vitamin K1 epoxide; Spirodilactone; Geranylhydroquinone; 2-Phytyl-1,4-naphthoquinone; delta-Tocopherol; beta-Tocopherol; alpha-Tocotrienol; beta-Tocotrienol; gamma-Tocotrienol; delta-Tocotrienol; 1,4-Dihydroxy-2-naphthoyl-CoA; 2-Methyl-6-phytylquinol; 2,3-Dimethyl-5-phytylquinol; 2-Succinyl-5-enolpyruvyl-6-hydroxy-3-cyclohexene-1-carboxylate; Plastoquinol-9; Futalosine; Dehypoxanthine futalosine; Cyclic dehypoxanthine futalosine; 1,4-Dihydroxy-6-naphthoate; Shikonin; 2-Polyprenyl-6-hydroxyphenol; 2-Polyprenyl-6-methoxyphenol; 3,4-Dihydroxy-5-polyprenylbenzoate; 3-Methoxy-4-hydroxy-5-polyprenylbenzoate; 2-Polyprenyl-3-methyl-6-methoxy-1,4-benzoquinone; 2-Polyprenyl-3-methyl-5-hydroxy-6-methoxy-1,4-benzoquinone; 2-Methyl-6-solanyl-1,4-benzoquinol; Geranyl-hydroxybenzoate; 3''-Hydroxy-geranylhydroquinone; Deoxyshikonin; Dihydroechinofuran; Dihydroshikonofuran; Demethylmenaquinol; 2-Methoxy-6-all-trans-polyprenyl-1,4-benzoquinol; 5-Methoxy-2-methyl-3-(all-trans-polyprenyl)benzene-1,4-diol; 2,3-Epoxymenaquinone; 6-Geranylgeranyl-2-methylbenzene-1,4-diol; 6-Geranylgeranyl-2,3-dimethylbenzene-1,4-diol; 3-[(1-Carboxyvinyl)oxy]benzoate; 6-Amino-6-deoxyfutalosine; Demethylphylloquinol; 3-Demethylubiquinol; 2-Carboxy-1,4-naphthoquinone

Modules complete in this genome:
  Menaquinone biosynthesis, futalosine pathway (M00930)

Related pathways:
  Oxidative phosphorylation; Phenylalanine, tyrosine and tryptophan biosynthesis; Terpenoid backbone biosynthesis
